One subsystem of 9838 (GEMsforTrophicLevels), a genome-scale metabolic model of Camelus dromedarius: 4155 reactions and 588 genes (part 14 of 20).

2738. Fatty Acid Transport via Diffusion, EC 1.14.99.1
   Phytanate [extracellular] <-> Phytanate [cytosol]

2739. Phosphate Transport, Endoplasmic Reticulum
   Pi [endoplasmic reticulum] <-> Pi [cytosol]
   Genes: SLC37A4
   Evidence: PMID 11879177

2740. Phosphate Transporter, Peroxisome, EC 2.4.1.198
   Pi [cytosol] <-> Pi [peroxisome]

2741. Transport of Pristanal, Peroxisomal
   2(S)-pristanal [peroxisome] <-> 2(S)-pristanal [cytosol]

2742. Transport of Pristanic Acid, Peroxisomal, EC 1.13.11.27
   pristanic acid [peroxisome] <-> pristanic acid [cytosol]

2743. Transport (ATP-Dependent) into Extracellular Space
   ATP [cytosol] + H2O [cytosol] + pristanic acid [cytosol] -> ADP [cytosol] + H+ [cytosol] + Pi [cytosol] + pristanic acid [extracellular]
   Evidence: PMID 9831619, 5555776, 23104810

2744. Pyridoxamine 5'-Phosphate Transport via Diffusion, Mitochondrial
   pyridoxamine-phosphate [cytosol] <-> pyridoxamine-phosphate [mitochondria]
   Evidence: PMID 6263901, 7174673

2745. Pyridoxal 5'-Phosphate Transport via Diffusion, Mitochondrial
   pyridoxal-phosphate [cytosol] <-> pyridoxal-phosphate [mitochondria]
   Evidence: PMID 6263901, 7174673

2746. 13-Cis-Retinoic Acid Transport, Nuclear, EC 2.4.2.2
   13-cis-retinoate [cytosol] <-> 13-cis-retinoate [nucleus]
   Evidence: PMID 1503811

2747. Fatty Acid Retinol Efflux
   retinyl-ester [cytosol] -> retinyl-ester [extracellular]
   Evidence: PMID 1503811

2748. Fatty Acid Retinol Efflux (9-Cis)
   Fatty Acid 9-Cis-Retinol [cytosol] -> Fatty Acid 9-Cis-Retinol [extracellular]
   Evidence: PMID 1503811

2749. Sterol Carrier Protein 2, EC 1.5.1.10
   4,8-Dimethylnonanoyl Coenzyme A [cytosol] <-> 4,8-Dimethylnonanoyl Coenzyme A [peroxisome]
   Genes: SCP2
   Evidence: PMID 1703300

2750. Ser/Thr Transport (from Golgi to Lysosome)
   Protein-Linked Serine Or Threonine Residue (O-Glycosylation Site) [Golgi apparatus] <-> Protein-Linked Serine Or Threonine Residue (O-Glycosylation Site) [lysosome]
   Evidence: PMID 10811962, 11161786

2751. Thiamine Diphosphate Transport in via Anion Antiport, Mitochondria
   2 H2O [mitochondria] + thiamin-PP [cytosol] -> 2 H2O [cytosol] + thiamin-PP [mitochondria]
   Evidence: PMID 12014993

2752. Thiamine Triphosphate Transport in via Anion Antiport
   3 H2O [extracellular] + thiamin-PPP [cytosol] -> 3 H2O [cytosol] + thiamin-PPP [extracellular]
   Genes: ENSCDRG00005021892
   Evidence: PMID 10542220, 14770311

2753. Fatty Acid Intracellular Transport
   (5Z,8Z,11Z,14Z,17Z)-eicosapentaenoyl-CoA [cytosol] <-> (5Z,8Z,11Z,14Z,17Z)-eicosapentaenoyl-CoA [peroxisome]

2754. 27 Hydroxy Cholesterol Transport
   26-hydroxycholesterol [endoplasmic reticulum] <-> 26-hydroxycholesterol [mitochondria]

2755. Transport of 26-Hydroxycholesterol, Intracellular
   26-hydroxycholesterol [mitochondria] <-> 26-hydroxycholesterol [cytosol]

2756. Transport of 26-Hydroxycholesterol, Extracellular Space, within Lipoproteins
   26-hydroxycholesterol [cytosol] -> 26-hydroxycholesterol [extracellular]
   Evidence: PMID 10998465

2757. Lipid, Flip-Flop Intracellular Transport
   5beta-cholestane-3alpha,7alpha-diol [cytosol] <-> 5beta-cholestane-3alpha,7alpha-diol [endoplasmic reticulum]
   Evidence: PMID 12840657

2758. Lipid, Flip-Flop Intracellular Transport
   7alpha,12alpha-dihydroxycholest-4-en-3-one [mitochondria] <-> 7alpha,12alpha-dihydroxycholest-4-en-3-one [endoplasmic reticulum]
   Evidence: PMID 12840657

2759. HMR_1592
   7alpha,12alpha-dihydroxycholest-4-en-3-one [endoplasmic reticulum] + ATP [endoplasmic reticulum] + H2O [endoplasmic reticulum] -> 7alpha,12alpha-dihydroxycholest-4-en-3-one [cytosol] + ADP [endoplasmic reticulum] + H+ [endoplasmic reticulum] + Pi [endoplasmic reticulum]
   Evidence: PMID 12543708

2760. HMR_1593
   7alpha,12alpha-dihydroxycholest-4-en-3-one [cytosol] <-> 7alpha,12alpha-dihydroxycholest-4-en-3-one [endoplasmic reticulum]
   Evidence: PMID 12543708

2761. Transport of 7Alpha, 12Alpha-Dihydroxycholest-4-En-3-One, Active Transport
   7alpha,12alpha-dihydroxycholest-4-en-3-one [cytosol] + ATP [cytosol] + H2O [cytosol] -> ADP [cytosol] + H+ [cytosol] + Pi [cytosol] + 7alpha,12alpha-dihydroxycholest-4-en-3-one [extracellular]
   Genes: ABCC11 or ABCC3 or ABCB11
   Evidence: PMID 19498215

2762. Cholesterol Ester Transporter
   Cholesterol Ester [extracellular] <-> Cholesterol Ester [cytosol]
   Evidence: PMID 12840657

2763. 24 Trihydroxy Cholesterol Transport, EC 6.2.1.7
   cholest-5-ene-3beta,7alpha,24(S)-triol [endoplasmic reticulum] <-> cholest-5-ene-3beta,7alpha,24(S)-triol [cytosol]

2764. 24 Trihydroxy Cholesterol Transport, EC 6.2.1.7
   cholest-5-ene-3beta,7alpha,24(S)-triol [cytosol] <-> cholest-5-ene-3beta,7alpha,24(S)-triol [extracellular]

2765. 25 Trihydroxy Cholesterol Transport, EC 6.2.1.7
   cholest-5-ene-3beta,7alpha,25-triol [endoplasmic reticulum] <-> cholest-5-ene-3beta,7alpha,25-triol [cytosol]

2766. 25 Trihydroxy Cholesterol Transport, EC 6.2.1.7
   cholest-5-ene-3beta,7alpha,25-triol [cytosol] <-> cholest-5-ene-3beta,7alpha,25-triol [extracellular]

2767. 27 Trihydroxy Cholesterol Transport
   cholest-5-ene-3beta,7alpha,27-triol [endoplasmic reticulum] <-> cholest-5-ene-3beta,7alpha,27-triol [cytosol]

2768. 27 Trihydroxy Cholesterol Transport
   cholest-5-ene-3beta,7alpha,27-triol [cytosol] <-> cholest-5-ene-3beta,7alpha,27-triol [extracellular]

2769. Transport Reaction
   arachidonate [lysosome] -> arachidonate [endoplasmic reticulum]
   Evidence: PMID 11023036, 12739169, 12856180, 12883891, 1554704, 18021224, 4553030, 793184, 8725559, 8781017

2770. Transport Reaction
   palmitate [lysosome] -> palmitate [endoplasmic reticulum]
   Evidence: PMID 11023036, 12739169, 12856180, 12883891, 1554704, 18021224, 4553030, 793184, 8725559, 8781017

2771. Solute Carrier Family 27 (Fatty Acid Transporter), Member 5 Tcdb:4.C.1.1.5 Tcdb:4.C.1.1.8
   stearidonic acid [lysosome] -> stearidonic acid [endoplasmic reticulum]
   Genes: SLC27A5
   Evidence: PMID 11023036, 12739169, 12856180, 12883891, 1554704, 18021224, 4553030, 793184, 8725559, 8781017

2772. Vesicular Transport
   linoleate [lysosome] -> linoleate [endoplasmic reticulum]
   Evidence: PMID 11023036, 12739169, 12856180, 12883891, 1554704, 18021224, 4553030, 793184, 8725559, 8781017

2773. Postulated Transport Reaction
   lanosterol [endoplasmic reticulum] -> lanosterol [peroxisome]
   Evidence: PMID 11023036, 12739169, 12856180, 12883891, 1554704, 18021224, 4553030, 793184, 8725559, 8781017

2774. Postulated Transport Reaction
   choloyl-CoA [endoplasmic reticulum] <-> choloyl-CoA [cytosol]
   Evidence: PMID 10884298, 6469982

2775. HMR_1656
   choloyl-CoA [cytosol] <-> choloyl-CoA [peroxisome]
   Evidence: PMID 10884298, 6469982

2776. HMR 7758
   choloyl-CoA [cytosol] + H+ [inner mitochondria] -> choloyl-CoA [mitochondria] + H+ [mitochondria]
   Genes: DBI

2777. Postulated Transport Reaction
   25(R)DHCA-CoA [endoplasmic reticulum] + ATP [endoplasmic reticulum] + H2O [endoplasmic reticulum] -> 25(R)DHCA-CoA [peroxisome] + ADP [endoplasmic reticulum] + H+ [endoplasmic reticulum] + Pi [endoplasmic reticulum]
   Evidence: PMID 12543708, 17034878

2778. Vesicular Transport
   ATP [peroxisome] + H2O [peroxisome] + taurocholate [peroxisome] -> ADP [peroxisome] + H+ [peroxisome] + Pi [peroxisome] + taurocholate [extracellular]
   Evidence: PMID 12663868, 14716480, 15209530, 15297262, 1599411, 17416343, 9068608

2779. Postulated Transport Reaction
   3alpha,7alpha-dihydroxy-5beta-cholest-24-enoyl-CoA [mitochondria] <-> 3alpha,7alpha-dihydroxy-5beta-cholest-24-enoyl-CoA [cytosol]
   Evidence: PMID 10884298, 6469982

2780. Vesicular Transport
   ATP [peroxisome] + H2O [peroxisome] + taurochenodeoxycholate [peroxisome] -> ADP [peroxisome] + H+ [peroxisome] + Pi [peroxisome] + taurochenodeoxycholate [extracellular]
   Evidence: PMID 15297262, 17416343

2781. Vesicular Transport, EC 3.1.1.13
   gamma-linolenate [lysosome] -> gamma-linolenate [endoplasmic reticulum]
   Evidence: PMID 11023036, 12739169, 12856180, 12883891, 1554704, 18021224, 4553030, 793184, 8725559, 8781017

2782. Vesicular Transport, EC 3.1.1.13
   oleate [lysosome] -> oleate [endoplasmic reticulum]
   Evidence: PMID 11023036, 12739169, 12856180, 12883891, 1554704, 18021224, 4553030, 793184, 8725559, 8781017

2783. Vesicular Transport, EC 3.1.1.13
   palmitolate [lysosome] -> palmitolate [endoplasmic reticulum]
   Evidence: PMID 11023036, 12739169, 12856180, 12883891, 1554704, 18021224, 4553030, 793184, 8725559, 8781017

2784. Vesicular Transport
   linolenate [lysosome] -> linolenate [endoplasmic reticulum]
   Evidence: PMID 11023036, 12739169, 12856180, 12883891, 1554704, 18021224, 4553030, 793184, 8725559, 8781017

2785. Vesicular Transport
   dihomo-gamma-linolenate [lysosome] -> dihomo-gamma-linolenate [endoplasmic reticulum]
   Evidence: PMID 11023036, 12739169, 12856180, 12883891, 1554704, 18021224, 4553030, 793184, 8725559, 8781017

2786. Free Diffusion, EC 4.2.1.1
   formaldehyde [extracellular] <-> formaldehyde [cytosol]
   Evidence: PMID 10938543, 11493685, 12713833, 12747791, 14640555, 17259996, 17504134, 17826101, 7011879, 7672338

2787. HMR_8532
   formaldehyde [cytosol] <-> formaldehyde [mitochondria]

2788. HMR 3867
   formaldehyde [cytosol] <-> formaldehyde [peroxisome]

2789. HMR_8531
   formaldehyde [cytosol] <-> formaldehyde [lysosome]

2790. Facilitated Diffusion, EC 4.2.1.1
   Pi [cytosol] -> Pi [extracellular]
   Evidence: PMID 10938543, 11493685, 12713833, 12747791, 14640555, 17259996, 17504134, 17826101, 7011879, 7672338

2791. Active Transport, EC 3.4.19.9
   thioredoxin [cytosol] -> thioredoxin [mitochondria]
   Evidence: PMID 12930836, 16288981, 911815

2792. Postulated Transport Reaction, EC 2.3.1.86
   palmitoleoyl-CoA [cytosol] <-> palmitoleoyl-CoA [mitochondria]

2793. ATP-Binding Cassette (ABC) Tcdb:3.A.1.211.1, EC 1.3.1.27
   ATP [cytosol] + H2O [cytosol] + Gm4-Pool [cytosol] -> ADP [cytosol] + H+ [cytosol] + Pi [cytosol] + Gm4-Pool [extracellular]
   Genes: ABCA1
   Evidence: PMID 16858612

2794. Utilized Transport
   gamma-linolenoyl-CoA [cytosol] <-> gamma-linolenoyl-CoA [endoplasmic reticulum]
   Evidence: PMID 10049700, 10574970, 11389679, 11557028, 11564694, 12824232, 12930836, 14574404, 16288981, 911815

2795. Utilized Transport
   dihomo-gamma-linolenoyl-CoA [cytosol] <-> dihomo-gamma-linolenoyl-CoA [endoplasmic reticulum]
   Evidence: PMID 10049700, 10574970, 11389679, 11557028, 11564694, 12824232, 12930836, 14574404, 16288981, 911815

2796. Phosphate Transport In/Out via Na+ Symporter
   1.5 Na+ [extracellular] + Pi [extracellular] <-> 1.5 Na+ [cytosol] + Pi [cytosol]
   Genes: SLC20A1 or SLC20A2
   Evidence: PMID 12759754

2797. Transport of Docosapentenoylcoa into Peroxisomes.
   (4Z,7Z,10Z,13Z,16Z)-docosapentaenoyl-CoA [cytosol] + ATP [cytosol] + H2O [cytosol] -> (4Z,7Z,10Z,13Z,16Z)-docosapentaenoyl-CoA [peroxisome] + ADP [cytosol] + H+ [cytosol] + Pi [cytosol]
   Genes: ABCD2 and ABCD1
   Evidence: PMID 18854420

2798. Transport of 13-Docosenoylcoa into Peroxisomes
   ATP [cytosol] + H2O [cytosol] + 13-Docosenoyl Coenzyme A [cytosol] -> ADP [cytosol] + H+ [cytosol] + Pi [cytosol] + 13-Docosenoyl Coenzyme A [peroxisome]
   Genes: ABCD2 and ABCD1
   Evidence: PMID 18854420

2799. Transport of Behenoylcoa into Peroxisomes
   ATP [cytosol] + docosanoyl-CoA [cytosol] + H2O [cytosol] -> ADP [cytosol] + docosanoyl-CoA [peroxisome] + H+ [cytosol] + Pi [cytosol]
   Genes: ABCD2 and ABCD1
   Evidence: PMID 18854420

2800. Transport of Nervonylcoa into Peroxisomes
   (15Z)-tetracosenoyl-CoA [cytosol] + ATP [cytosol] + H2O [cytosol] -> (15Z)-tetracosenoyl-CoA [peroxisome] + ADP [cytosol] + H+ [cytosol] + Pi [cytosol]
   Genes: ABCD2 and ABCD1
   Evidence: PMID 18854420

2801. Transport of Phytanoylcoa from Cytosol to Peroxisomes.
   ATP [cytosol] + H2O [cytosol] + phytanoyl-CoA [cytosol] -> ADP [cytosol] + H+ [cytosol] + phytanoyl-CoA [peroxisome] + Pi [cytosol]
   Genes: ABCD3
   Evidence: PMID 11356164

2802. Transport of Stearidonylcoa into Peroxisomes.
   (6Z,9Z,12Z,15Z)-octadecatetraenoyl-CoA [cytosol] + ATP [cytosol] + H2O [cytosol] -> ADP [cytosol] + H+ [cytosol] + Pi [cytosol] + (6Z,9Z,12Z,15Z)-octadecatetraenoyl-CoA [peroxisome]
   Genes: ABCD1

2803. Transport of Alanylalanine by the Apical Pept1 Amino Acid Transporters
   H+ [extracellular] + D-alanyl-D-alanine [extracellular] -> H+ [cytosol] + D-alanyl-D-alanine [cytosol]
   Genes: SLC15A1
   Evidence: PMID 7858848, 14965252, 14977407, 10330047

2804. Transport of L-Carnosine by the Apical Pept1 Amino Acid Transporters
   H+ [extracellular] + carnosine [extracellular] -> carnosine [cytosol] + H+ [cytosol]
   Genes: SLC15A1
   Evidence: PMID 7858848, 14965252, 14977407, 10330047

2805. Transport of Carnosine
   carnosine [extracellular] <-> carnosine [cytosol]

2806. Transport of L-Carnosine by Hpt3 Or Hpt4 Peptide Transporter
   carnosine [lysosome] -> carnosine [cytosol]
   Genes: SLC15A3 or SLC15A4
   Evidence: PMID 16289537, 12905028, 17681807

2807. Transport of Glycyl-Glycine by the Apical Pept1 Amino Acid Transporters
   Glycyl-Glycine [extracellular] -> Glycyl-Glycine [cytosol]
   Genes: SLC15A1
   Evidence: PMID 7858848, 14965252, 14977407, 10330047

2808. Transport of Glycylphenylalanine by the Apical Pept1 Amino Acid Transporters
   H+ [extracellular] + Glycyl-Phenylalanine [extracellular] -> H+ [cytosol] + Glycyl-Phenylalanine [cytosol]
   Genes: SLC15A1
   Evidence: PMID 7858848, 14965252, 14977407, 10330047

2809. Transport of Glycylsarcosine by the Apical Pept1 Amino Acid Transporters
   H+ [extracellular] + Glycylsarcosine [extracellular] -> H+ [cytosol] + Glycylsarcosine [cytosol]
   Genes: SLC15A1
   Evidence: PMID 7858848, 14965252, 14977407, 10330047

2810. Transport of L-Histidine by Hpt3 Or Hpt4 Peptide Transporters
   H+ [lysosome] + histidine [lysosome] -> H+ [cytosol] + histidine [cytosol]
   Genes: SLC15A3 or SLC15A4
   Evidence: PMID 16289537, 12905028, 17681807

2811. Transport of 5-HPETE into the Enterocytes
   2 5(S)-HPETE [cytosol] <-> 2 5(S)-HPETE [endoplasmic reticulum]
   Genes: LOC105104178 or ENSCDRG00005013605
   Evidence: PMID 9555061, 9054409, 9082452

2812. Transport of Leucylglycine by the Apical Pept1 Amino Acid Transporters
   H+ [extracellular] + Leucyl-Glycine [extracellular] -> H+ [cytosol] + Leucyl-Glycine [cytosol]
   Genes: SLC15A1
   Evidence: PMID 7858848, 14965252, 14977407, 10330047

2813. Transport of Phosphatidylcholine
   PC-LD pool [cytosol] -> PC-LD pool [extracellular]

2814. Efflux of Alpha-Tocopherol into the Lyphatics in Chylomicrons
   alpha-tocopherol [cytosol] + ATP [cytosol] + H2O [cytosol] -> ADP [cytosol] + alpha-tocopherol [extracellular] + H+ [cytosol] + Pi [cytosol]
   Genes: ABCA1
   Evidence: PMID 15213020, 17320165

2815. Transport of 3Aib_D into Mitochondria
   D-3-amino-isobutanoate [cytosol] <-> D-3-amino-isobutanoate [mitochondria]

2816. Diffusion of S-Adenosyl-L-Homocysteine
   SAH [mitochondria] <-> SAH [cytosol]
   Evidence: PMID 8283303

2817. Transport of Q10
   ubiquinone [extracellular] <-> ubiquinone [cytosol]

2818. Transport of dATP into Mitochondria
   dATP [cytosol] -> dATP [mitochondria]
   Evidence: PMID 16816105, 17403938

2819. Transport of dCTP into Mitochondria
   dCTP [cytosol] -> dCTP [mitochondria]
   Evidence: PMID 16816105, 17403938

2820. Transport of dGTP into Mitochondria
   dGTP [cytosol] -> dGTP [mitochondria]
   Evidence: PMID 16816105, 17403938

2821. Transport of Dihydroxyacetone Phosphate into Cytosol
   DHAP [mitochondria] -> DHAP [cytosol]

2822. HMR_4393
   DHAP [cytosol] <-> DHAP [peroxisome]
   Evidence: PMID 17045662

2823. Transport of Dihydroxyacetone Phosphate
   DHAP [extracellular] <-> DHAP [cytosol]

2824. Transport of dTTP into Mitochondria
   dTTP [cytosol] -> dTTP [mitochondria]
   Evidence: PMID 16816105, 17403938

2825. Acid Phosphatase (FMN), Extracellular
   H2O + FMN -> Pi + riboflavin  (extracellular)
   Genes: ENSCDRG00005007357 or LOC105096311

2826. HMR_6505
   riboflavin [cytosol] <-> riboflavin [extracellular]

2827. HMR_8730
   ATP [cytosol] + H2O [cytosol] + riboflavin [extracellular] -> ADP [cytosol] + H+ [cytosol] + Pi [cytosol] + riboflavin [cytosol]
   Genes: SLC52A3

2828. Secretion of Riboflavin
   ATP [cytosol] + H2O [cytosol] + riboflavin [cytosol] -> ADP [cytosol] + H+ [cytosol] + Pi [cytosol] + riboflavin [extracellular]
   Genes: SLC52A2
   Evidence: PMID 21854757, 20463145

2829. K Transport
   H+ [cytosol] + K+ [extracellular] <-> H+ [extracellular] + K+ [cytosol]

2830. Transport of NAD into Mitochondria
   NAD+ [cytosol] <-> NAD+ [mitochondria]

2831. (R)-Pantetheine Amidohydrolase, EC 3.5.1.92
   H2O + pantetheine -> pantothenate + cysteamine  (extracellular)

2832. Cysteamine:Oxygen Oxidoreductase, Extracellular, EC 1.13.11.19
   O2 + cysteamine -> H+ + hypotaurine  (extracellular)

2833. HMR_4721
   Na+ [extracellular] + pantothenate [extracellular] -> Na+ [cytosol] + pantothenate [cytosol]
   Genes: SLC5A6
   Evidence: PMID 10334869, 12603856, 17024033, 9516450

2834. Release of Pantothenate
   pantothenate [cytosol] -> pantothenate [extracellular]
   Evidence: PMID 21749321

2835. HMR_8930
   ATP [cytosol] + H2O [cytosol] + 2 Na+ [extracellular] + pantothenate [extracellular] -> ADP [cytosol] + H+ [cytosol] + 2 Na+ [cytosol] + pantothenate [cytosol] + Pi [cytosol]
   Genes: SLC5A6

2836. Transport of (R)-Pantothenate
   pantothenate [extracellular] <-> pantothenate [cytosol]

2837. HMR_9607
   2 Na+ [extracellular] + pantothenate [extracellular] -> 2 Na+ [cytosol] + pantothenate [cytosol]
   Genes: SLC5A6

2838. Pantothenate Sodium Symporter Ii
   ATP [cytosol] + H2O [cytosol] + Na+ [extracellular] + pantothenate [extracellular] -> ADP [cytosol] + H+ [cytosol] + Na+ [cytosol] + pantothenate [cytosol] + Pi [cytosol]
   Genes: SLC5A6
   Evidence: PMID 10329687, 10334869, 12646417, 15561972, 9516450

2839. Diphopshate Transporter, Mitochondrial
   PPi [cytosol] <-> PPi [mitochondria]

2840. Phosphopantetheine Adenylyltransferase, Extracellular, EC 2.7.7.3
   ATP + H+ + phosphopantetheine <-> PPi + dephospho-CoA  (extracellular)

2841. Transport of Ubiquinol into Lymph
   ubiquinol [cytosol] <-> ubiquinol [extracellular]
   Evidence: PMID 17482886

2842. Secretion of Sulfocysteine into Extracellular Space
   S-Sulfo-L-Cysteine [cytosol] <-> S-Sulfo-L-Cysteine [extracellular]
   Evidence: PMID 2621485

2843. Transport of Ubiquinol into Cytosol
   ubiquinol [mitochondria] <-> ubiquinol [cytosol]

2844. Transport of Ubiquinone into Mitochondria
   ubiquinone [cytosol] <-> ubiquinone [mitochondria]

2845. Transport of 3- (4-Hydroxyphenyl)Pyruvate
   4-hydroxyphenylpyruvate [extracellular] <-> 4-hydroxyphenylpyruvate [cytosol]

2846. HMR_6781
   4-hydroxyphenylpyruvate [cytosol] + H+ [cytosol] <-> 4-hydroxyphenylpyruvate [mitochondria] + H+ [mitochondria]

2847. Transport of 3-Methyl-2-Oxobutanoate
   3-methyl-2-oxobutyrate [extracellular] <-> 3-methyl-2-oxobutyrate [cytosol]

2848. HMR_3746
   3-methyl-2-oxobutyrate [cytosol] <-> 3-methyl-2-oxobutyrate [mitochondria]

2849. 3-Methyl-2-Oxobutanoate Mitochondrial Transport via Proton Symport
   3-methyl-2-oxobutyrate [cytosol] + H+ [cytosol] -> 3-methyl-2-oxobutyrate [mitochondria] + H+ [mitochondria]
   Evidence: PMID 8428987

2850. Transport of 3-Methyl-2-Oxopentanoate
   2-oxo-3-methylvalerate [extracellular] <-> 2-oxo-3-methylvalerate [cytosol]

2851. HMR_8093
   2-oxo-3-methylvalerate [cytosol] + H+ [cytosol] -> 2-oxo-3-methylvalerate [mitochondria] + H+ [mitochondria]

2852. Transport of 4-Methyl-2-Oxopentanoate
   4-methyl-2-oxopentanoate [extracellular] <-> 4-methyl-2-oxopentanoate [cytosol]

2853. HMR_8099
   4-methyl-2-oxopentanoate [cytosol] + H+ [cytosol] -> 4-methyl-2-oxopentanoate [mitochondria] + H+ [mitochondria]

2854. Transport of 5-S-Methyl-5-Thioadenosine
   5-methylthioadenosine [extracellular] <-> 5-methylthioadenosine [cytosol]

2855. Transport of 5-Oxoprolinate
   2 Na+ [extracellular] + 5-oxoproline [extracellular] <-> 5-oxoproline [cytosol] + 2 Na+ [cytosol]

2856. Transport of S-Adenosyl-L-Homocysteine
   SAH [extracellular] <-> SAH [cytosol]

2857. Transport of 5-Amino-1- (5-Phospho-D-Ribosyl)Imidazole-4-Carboxamide, EC 1.1.1.44
   AICAR [extracellular] <-> AICAR [cytosol]

2858. Transport of Anthranilate
   anthranilate [extracellular] <-> anthranilate [cytosol]

2859. Transport of N-Carbamoyl-L-Aspartate
   N-carbamoyl-L-aspartate [extracellular] <-> N-carbamoyl-L-aspartate [cytosol]

2860. Transport of Glyceraldehyde
   Na+ [extracellular] + glyceraldehyde [extracellular] <-> glyceraldehyde [cytosol] + Na+ [cytosol]

2861. Transport of 3-Hydroxyanthranilate
   3-hydroxyanthranilate [extracellular] <-> 3-hydroxyanthranilate [cytosol]

2862. Transport of 2-Phospho-D-Glycerate
   2-phospho-D-glycerate [extracellular] <-> 2-phospho-D-glycerate [cytosol]

2863. Transport of Choline Phosphate
   phosphocholine [extracellular] <-> phosphocholine [cytosol]

2864. HMR_8244
   phosphocholine [cytosol] <-> phosphocholine [lysosome]

2865. HMR_8243
   phosphocholine [cytosol] <-> phosphocholine [Golgi apparatus]

2866. Choline Phosphate Intracellular Transport
   phosphocholine [cytosol] <-> phosphocholine [nucleus]

2867. Transport of Cystine
   L-cystathionine [extracellular] <-> L-cystathionine [cytosol]

2868. HMR_3921
   L-cystathionine [cytosol] <-> L-cystathionine [mitochondria]

2869. Transport of dCMP
   dCMP [extracellular] <-> dCMP [cytosol]

2870. HMR_8490
   dCMP [cytosol] <-> dCMP [lysosome]

2871. DCMPtm
   dCMP [mitochondria] <-> dCMP [cytosol]

2872. Transport of Dimethylglycine
   dimethylglycine [extracellular] <-> dimethylglycine [cytosol]

2873. HMR_8438
   dimethylglycine [cytosol] <-> dimethylglycine [mitochondria]

2874. Transport of Fumarate
   fumarate [extracellular] <-> fumarate [cytosol]

2875. Transport of Glycerophosphocholine
   sn-glycerol-3-PC [extracellular] <-> sn-glycerol-3-PC [cytosol]

2876. Transport of D-Glucuronate
   glucuronate [extracellular] <-> glucuronate [cytosol]

2877. HMR_8887
   glucuronate [cytosol] + H+ [cytosol] <-> glucuronate [lysosome] + H+ [lysosome]
   Genes: SLC17A5

2878. HMR_8886
   glucuronate [cytosol] -> glucuronate [endoplasmic reticulum]

2879. Transport of Xanthine
   xanthine [extracellular] <-> xanthine [cytosol]

2880. HMR_4647
   xanthine [cytosol] <-> xanthine [peroxisome]

2881. Transport of XMP
   xanthosine-5-phosphate [extracellular] <-> xanthosine-5-phosphate [cytosol]

2882. Transport of Xanthosine
   xanthosine [extracellular] <-> xanthosine [cytosol]

2883. Transport of 3-Phospho-D-Glycerate
   3-phospho-D-glycerate [extracellular] <-> 3-phospho-D-glycerate [cytosol]

2884. HMR_4367
   3-phospho-D-glycerate [cytosol] <-> 3-phospho-D-glycerate [mitochondria]
   Evidence: PMID 4358819

2885. Transport of UDP-Glucuronate
   UDP-glucuronate [extracellular] <-> UDP-glucuronate [cytosol]

2886. HMR_7568, EC 2.4.1.212
   UDP-glucuronate [cytosol] + UDP-N-acetylglucosamine [cytosol] -> 2 H+ [cytosol] + hyaluronan biosynthesis, precursor 1 [extracellular] + 2 UDP [cytosol]
   Genes: HAS1 or HAS3 or HAS2

2887. HMR_7569, EC 2.4.1.212
   hyaluronan biosynthesis, precursor 1 [extracellular] + UDP-glucuronate [cytosol] + UDP-N-acetylglucosamine [cytosol] -> 2 H+ [cytosol] + hyaluronate [extracellular] + 2 UDP [cytosol]
   Genes: HAS1 or HAS3 or HAS2

2888. HMR_7570
   hyaluronate [extracellular] -> hyaluronate [lysosome]

2889. Transport of IMP
   IMP [extracellular] <-> IMP [cytosol]

2890. Transport of Glycerophosphoric Acid
   sn-glycerol-3-phosphate [extracellular] <-> sn-glycerol-3-phosphate [cytosol]

2891. HMR_6389
   Pi [mitochondria] + sn-glycerol-3-phosphate [cytosol] -> Pi [cytosol] + sn-glycerol-3-phosphate [mitochondria]
   Genes: SLC37A1
   Evidence: PMID 12811562

2892. HMR_8891
   sn-glycerol-3-phosphate [cytosol] -> sn-glycerol-3-phosphate [mitochondria]

2893. HMR_5414
   sn-glycerol-3-phosphate [cytosol] <-> sn-glycerol-3-phosphate [peroxisome]
   Evidence: PMID 17045662

2894. Formation of Glycerol-3-Phosphate, EC 3.1.1.4
   Glycerol 2-Phosphate <-> sn-glycerol-3-phosphate  (cytosol)
   Evidence: PMID 182119, 3829393

2895. Transport of Nicotinate D-Ribonucleotide
   nicotinate ribonucleotide [extracellular] <-> nicotinate ribonucleotide [cytosol]

2896. HMR_4275
   nicotinate ribonucleotide [cytosol] <-> nicotinate ribonucleotide [nucleus]

2897. Transport of Orotidylic Acid
   orotidine-5-phosphate [extracellular] <-> orotidine-5-phosphate [cytosol]

2898. Heme Transport by ABCg2
   ATP [cytosol] + H2O [cytosol] + heme [cytosol] -> ADP [cytosol] + H+ [cytosol] + heme [extracellular] + Pi [cytosol]
   Genes: ABCG2

2899. Transport of L-Arginosuccinic Acid
   argininosuccinate [cytosol] -> argininosuccinate [extracellular]

2900. Transport of Azelaic Acid (C08261, Azelate), Extracellular
   azelaic acid [cytosol] <-> azelaic acid [extracellular]

2901. Secretion of 3-Methyl-Thio-Propionate, EC 3.1.1.3
   3-Methyl-Thio-Propionate [cytosol] -> 3-Methyl-Thio-Propionate [extracellular]
   Evidence: PMID 3899101, 3085650, 1770796, 3689352

2902. Transport of Phenyl Lactate, EC 3.1.1.4
   H+ [cytosol] + Phenyllactate [cytosol] <-> H+ [extracellular] + Phenyllactate [extracellular]

2903. Transport of 21-Hydroxypregnenolone, Active Transport, EC 3.1.1.4
   21-hydroxypregnenolone [cytosol] + ATP [cytosol] + H2O [cytosol] -> ADP [cytosol] + H+ [cytosol] + Pi [cytosol] + 21-hydroxypregnenolone [extracellular]

2904. Transport of 21-Hydroxypregnenolone, Diffusion, EC 3.1.1.4
   21-hydroxypregnenolone [cytosol] <-> 21-hydroxypregnenolone [extracellular]

2905. Transport of 3- (4-Hydroxyphenyl)Lactate, EC 3.1.1.4
   4-hydroxyphenyllactate [cytosol] + H+ [cytosol] <-> H+ [extracellular] + 4-hydroxyphenyllactate [extracellular]

2906. Transport of 3- (3-Hydroxy-Phenyl)Propionate Hydroxy Derivative Glucuronide into Urine, EC 3.1.1.4
   3-(3-Hydroxy-Phenyl)Propionate Hydroxy Derivative Glucuronide [cytosol] <-> 3-(3-Hydroxy-Phenyl)Propionate Hydroxy Derivative Glucuronide [extracellular]
   Evidence: PMID 11375750

2907. Transpot of 3-Hydroxypropionate, EC 3.1.1.4
   hydracrylate [cytosol] <-> hydracrylate [extracellular]

2908. Transport of 3-Methoxytyramine, Diffusion, EC 3.1.1.4
   3-methoxytyramine [cytosol] <-> 3-methoxytyramine [extracellular]

2909. Transport of 3-Ureidoisobutyrate, Diffusion, EC 3.1.1.4
   3-ureidoisobutyrate [cytosol] <-> 3-ureidoisobutyrate [extracellular]

2910. Diffusion of 4-Acetamidobutanoate, EC 3.1.1.4
   4-acetamidobutanoate [extracellular] <-> 4-acetamidobutanoate [cytosol]

2911. Transport of 4- (Trimethylammonio)Butanoate, Sodium Symport, EC 3.1.1.4
   gamma-butyrobetaine [cytosol] + Na+ [cytosol] <-> Na+ [extracellular] + gamma-butyrobetaine [extracellular]

2912. Transport of 4- (Trimethylammonio)Butanoate, Proton Symport, EC 3.1.1.4
   gamma-butyrobetaine [cytosol] + H+ [cytosol] <-> H+ [extracellular] + gamma-butyrobetaine [extracellular]

2913. Transport of 5, 6-Dihydrouracil, Sodium Symport, EC 3.1.1.4
   5,6-Dihydrouracil [cytosol] + Na+ [cytosol] <-> Na+ [extracellular] + 5,6-Dihydrouracil [extracellular]

2914. Transport of 5, 6-Dihydrouracil, Diffusion, EC 3.1.1.4
   5,6-Dihydrouracil [cytosol] <-> 5,6-Dihydrouracil [extracellular]

2915. Transport of 5(S)-HPETE, Active Transport, EC 3.1.1.4
   5(S)-HPETE [cytosol] + ATP [cytosol] + H2O [cytosol] -> ADP [cytosol] + H+ [cytosol] + Pi [cytosol] + 5(S)-HPETE [extracellular]
   Evidence: PMID 9831619, 5555776, 23104810

2916. Transport of 5(S)-HPETE, Diffusion, EC 3.1.1.4
   5(S)-HPETE [cytosol] <-> 5(S)-HPETE [extracellular]

2917. D-Arabitol Transport via Diffusion, EC 3.1.1.4
   D-Arabitol [extracellular] <-> D-Arabitol [cytosol]

2918. D-Arabitol Transport in via Proton Symporter, EC 3.1.1.4
   H+ [extracellular] + D-Arabitol [extracellular] <-> H+ [cytosol] + D-Arabitol [cytosol]

2919. Transport of N-Acetyl-L-Glutamate, Diffusion, EC 3.1.1.4
   N-acetyl-L-glutamate [cytosol] <-> N-acetyl-L-glutamate [extracellular]

2920. Intra-Cellular Transport of Acetyl-Glycine, EC 3.1.1.4
   Acetyl-Glycine [mitochondria] <-> Acetyl-Glycine [cytosol]
   Evidence: PMID 24816252

2921. Extracellular Transport of Acetyl-Glycine, EC 3.1.1.4
   Acetyl-Glycine [cytosol] <-> Acetyl-Glycine [extracellular]
   Evidence: PMID 24816252

2922. Intracellular Transport of Acetyl-Lysine, EC 3.1.1.4
   Acetyl-L-Lysine [mitochondria] <-> Acetyl-L-Lysine [cytosol]

2923. Transport of Acetyl-Lysine, Extracellular, EC 3.1.1.4
   Acetyl-L-Lysine [cytosol] <-> Acetyl-L-Lysine [extracellular]

2924. Diffusion of N(2)-Acetyl-L-Ornithine, EC 3.1.1.4
   N-acetylornithine [cytosol] <-> N-acetylornithine [extracellular]

2925. Intra-Cellular Transport of Acetyl-Threonine, EC 3.1.1.4
   Acetyl-Threonine [mitochondria] <-> Acetyl-Threonine [cytosol]
   Evidence: PMID 24816252

2926. Extracellular Transport of Acetyl-Threonine, EC 3.1.1.4
   Acetyl-Threonine [cytosol] <-> Acetyl-Threonine [extracellular]
   Evidence: PMID 24816252

2927. Transport of Adipic Acid, Diffusion, EC 3.1.1.4
   Adipic Acid [cytosol] <-> Adipic Acid [extracellular]

2928. Secretion of 2-Hydroxyadipic Acid, EC 3.1.1.4
   2-Hydroxyadipic Acid [cytosol] <-> 2-Hydroxyadipic Acid [extracellular]

2929. Transport of Allantoin, EC 3.1.1.4
   allantoin [cytosol] <-> allantoin [extracellular]

2930. Transport of S-Adenosyl-L-Methionine, Paracellular Transport, EC 3.1.1.4
   SAM [cytosol] <-> SAM [extracellular]
   Evidence: PMID 15901349

2931. Secretion of 19-Hydroxyandrost-4-Ene-3, 17-Dione, EC 3.1.2.2
   19-Hydroxyandrost-4-Ene-3,17-Dione [cytosol] <-> 19-Hydroxyandrost-4-Ene-3,17-Dione [extracellular]

2932. Transport of Biliverdin, EC 3.1.2.2
   biliverdin [cytosol] + Na+ [cytosol] <-> Na+ [extracellular] + biliverdin [extracellular]

2933. (S)-2-Aminobutanoate, EC 3.1.2.2
   (S)-2-aminobutanoate [cytosol] <-> (S)-2-aminobutanoate [extracellular]

2934. Transport of N-Acetylmethionine, Extracellular, EC 3.1.4.2
   Na+ [cytosol] + N-acetylmethionine [cytosol] <-> Na+ [extracellular] + N-acetylmethionine [extracellular]
   Genes: SLC13A3
   Evidence: PMID 15337171, 21554324

2935. Transport of N-Acetylmethionine, Intracellular, EC 3.5.1.17
   N-acetylmethionine [cytosol] <-> N-acetylmethionine [mitochondria]
   Evidence: PMID 15337171, 21554324

2936. Transport of Lithocholate, Intracellular
   lithocholate [endoplasmic reticulum] <-> lithocholate [cytosol]

2937. Transport of Lithocholate, Active Transport, EC 6.3.2.11
   ATP [cytosol] + H2O [cytosol] + lithocholate [cytosol] -> ADP [cytosol] + H+ [cytosol] + lithocholate [extracellular] + Pi [cytosol]
   Genes: ABCC11 or ABCC3 or ABCB11
   Evidence: PMID 19498215

2938. Transport of Lithocholate, Sodium Symport
   lithocholate [cytosol] + Na+ [cytosol] <-> lithocholate [extracellular] + Na+ [extracellular]
   Genes: SLC10A1
   Evidence: PMID 19498215

2939. Transport of Lithocholate, Intracellular
   lithocholate [peroxisome] <-> lithocholate [cytosol]

2940. Transport of Deoxycholate
   3alpha,12alpha-dihydroxy-5beta-cholanate [cytosol] + ATP [cytosol] + H2O [cytosol] -> ADP [cytosol] + H+ [cytosol] + Pi [cytosol] + 3alpha,12alpha-dihydroxy-5beta-cholanate [extracellular]
   Genes: ABCC11 or ABCC3 or ABCB11

2941. Transport of 13(S)-HPODE, Active
   13(S)-HPODE [cytosol] + ATP [cytosol] + H2O [cytosol] -> ADP [cytosol] + H+ [cytosol] + Pi [cytosol] + 13(S)-HPODE [extracellular]
   Evidence: PMID 9831619, 5555776, 23104810

2942. Transport of 13(S)-HPODE, Diffusion
   13(S)-HPODE [cytosol] <-> 13(S)-HPODE [extracellular]

2943. Transport of 5(S)-HETE, Active Transport
   5(S)-HETE [cytosol] + ATP [cytosol] + H2O [cytosol] -> ADP [cytosol] + H+ [cytosol] + Pi [cytosol] + 5(S)-HETE [extracellular]
   Evidence: PMID 9831619, 5555776, 23104810

2944. Transport of 5(S)-HETE, Diffusion
   5(S)-HETE [cytosol] <-> 5(S)-HETE [extracellular]

2945. Transport of Taurodeoxycholate
   ATP [cytosol] + H2O [cytosol] + taurodeoxycholate [cytosol] -> ADP [cytosol] + H+ [cytosol] + Pi [cytosol] + taurodeoxycholate [extracellular]
   Genes: ABCC11 or ABCC3 or ABCB11

2946. Transport of Prostaglandin A2, Intracellular
   prostaglandin A2 [mitochondria] <-> prostaglandin A2 [cytosol]

2947. Transport of Prostaglandin A2, Intracellular
   prostaglandin A2 [endoplasmic reticulum] <-> prostaglandin A2 [cytosol]

2948. Transport of Lipoxin A4, Proton Symport
   H+ [cytosol] + lipoxin A4 [cytosol] <-> H+ [extracellular] + lipoxin A4 [extracellular]
   Evidence: PMID 7810593

2949. Transport of Lipoxin B4, Proton Symport
   H+ [cytosol] + lipoxin B4 [cytosol] <-> H+ [extracellular] + lipoxin B4 [extracellular]
   Evidence: PMID 7810593

2950. Transport of Prostaglandin E3, Intracellular
   prostaglandin E3 [nucleus] <-> prostaglandin E3 [cytosol]

2951. Transport of Anandamide, Diffusion
   anandamide [cytosol] <-> anandamide [extracellular]
   Evidence: PMID 15979096, 15930521

2952. Transport of 5, 6-EET, Active Transport
   5,6-EET [cytosol] + ATP [cytosol] + H2O [cytosol] -> ADP [cytosol] + H+ [cytosol] + Pi [cytosol] + 5,6-EET [extracellular]
   Evidence: PMID 9831619, 5555776, 23104810

2953. Transport of 5, 6-EET, Diffusion
   5,6-EET [cytosol] <-> 5,6-EET [extracellular]

2954. Transport of 8, 9-EET, Diffusion
   8,9-EET [cytosol] <-> 8,9-EET [extracellular]

2955. Transport of 8, 9-EET, Active Transport
   8,9-EET [cytosol] + ATP [cytosol] + H2O [cytosol] -> ADP [cytosol] + H+ [cytosol] + Pi [cytosol] + 8,9-EET [extracellular]
   Evidence: PMID 9831619, 5555776, 23104810

2956. Transport of 9 (10)-Epome, Active Transport
   9(10)-EpOME [cytosol] + ATP [cytosol] + H2O [cytosol] -> ADP [cytosol] + H+ [cytosol] + Pi [cytosol] + 9(10)-EpOME [extracellular]
   Evidence: PMID 9831619, 5555776, 23104810

2957. Transport of 9 (10)-Epome, Diffusion
   9(10)-EpOME [cytosol] <-> 9(10)-EpOME [extracellular]

2958. Transport of 12 (13)-Epome, FATP
   12(13)-EpOME [cytosol] + ATP [cytosol] + H2O [cytosol] -> ADP [cytosol] + H+ [cytosol] + Pi [cytosol] + 12(13)-EpOME [extracellular]
   Evidence: PMID 9831619, 5555776, 23104810

2959. Transport of 12 (13)-Epome, Diffusion
   12(13)-EpOME [cytosol] <-> 12(13)-EpOME [extracellular]

2960. Transport of 6-Oxo-Prostaglandin F1Alpha, Intracellular
   6-oxo-prostaglandin F1alpha [endoplasmic reticulum] <-> 6-oxo-prostaglandin F1alpha [cytosol]

2961. Transport of 5Beta-Cholestane-3Alpha, 7Alpha, 12Alpha, 24S, 25-Pentol, Active Transport
   ATP [cytosol] + H2O [cytosol] + 5beta-cholestane-3alpha,7alpha,12alpha,24s,25-pentol [cytosol] -> ADP [cytosol] + H+ [cytosol] + Pi [cytosol] + 5beta-cholestane-3alpha,7alpha,12alpha,24s,25-pentol [extracellular]
   Genes: ABCC11 or ABCC3 or ABCB11

2962. Active Transport of 8-Dehydrocholesterol
   ATP [cytosol] + H2O [cytosol] + 8-Dehydrocholesterol [cytosol] -> ADP [cytosol] + H+ [cytosol] + Pi [cytosol] + 8-Dehydrocholesterol [extracellular]

2963. Transport of 8-Dehydrocholesterol, Diffusion
   8-Dehydrocholesterol [cytosol] <-> 8-Dehydrocholesterol [extracellular]

2964. Transport of Acetyl-Alanine
   N-acetyl-L-alanine [cytosol] <-> N-acetyl-L-alanine [extracellular]

2965. Transport of N-Acetyl-L-Asparagine
   N-acetyl-L-asparagine [cytosol] <-> N-acetyl-L-asparagine [extracellular]

2966. Transport for Beta-Hydroxy-Beta-Methylbutyrate
   beta-hydroxy-beta-methylbutyrate [cytosol] <-> beta-hydroxy-beta-methylbutyrate [extracellular]

2967. Transport of 6-Trans-Leukotriene B4, Active Transport
   6-trans-LTB4 [cytosol] + ATP [cytosol] + H2O [cytosol] -> ADP [cytosol] + H+ [cytosol] + Pi [cytosol] + 6-trans-LTB4 [extracellular]
   Evidence: PMID 7966417

2968. Transport of (8Z, 11Z, 14Z)-Eicosatrienoic Acid, Active Transport
   ATP [cytosol] + H2O [cytosol] + (8Z,11Z,14Z)-Eicosatrienoic Acid [cytosol] -> ADP [cytosol] + H+ [cytosol] + Pi [cytosol] + (8Z,11Z,14Z)-Eicosatrienoic Acid [extracellular]
   Evidence: PMID 24653705, 9831619, 5555776, 23104810

2969. Transport of Cis, Cis-11, 14-Eicosadienoyl Coenzyme A, Active Transport
   ATP [cytosol] + H2O [cytosol] + Cis,Cis-11,14-Eicosadienoic Acid [cytosol] -> ADP [cytosol] + H+ [cytosol] + Pi [cytosol] + Cis,Cis-11,14-Eicosadienoic Acid [extracellular]
   Evidence: PMID 24653705, 9831619, 5555776, 23104810

2970. Transport of Cis, Cis-11, 14-Eicosadienoyl Coenzyme A, Diffusion
   Cis,Cis-11,14-Eicosadienoic Acid [cytosol] <-> Cis,Cis-11,14-Eicosadienoic Acid [extracellular]

2971. Transport of Androsterone Sulfate
   androsterone sulfate [cytosol] <-> androsterone sulfate [extracellular]
   Evidence: PMID 20649839, 16317684

Subsystem: Transport reactions